Disease: Pachyonychia Congenita 2
Species: Mus musculus
Database: Rat Genome Database disease ontology annotations
Identifier: DOID:9004213
Synonyms: Jackson-Lawler Syndrome (Pc-2); Jackson-Lawler type pachyonychia congenita; Pachyonychia Congenita Type 2; PC2
Parent terms: is a pachyonychia congenita
Evidence codes: ISO sequence orthology

Genes annotated directly (1):
- Krt17 (keratin 17): ISO from OMIM; ISO from ClinVar PMID:11809119
